One subsystem of Gut microbiome atlas model msp_0253, a genome-scale metabolic model of unclassified Bilophila (metagenomic species pangenome msp_0253): 7 reactions.
The model file names no subsystems; reactions are grouped by the subsystem or pathway that their identifiers have in BiGG, VMH, KEGG or MetaCyc, so a group may be only a fragment of its pathway.

- NADH + H+ + D-Glyceraldehyde -> NAD + Glycerol in the cytosol. Glycerol:NAD+ oxidoreductase (EC 1.1.1.1, 1.1.1.2, 1.1.1.21, 1.1.1.72), no gene assigned.
- ATP + Glycerol -> ADP + Glycerol-3-phosphate in the cytosol. ATP:glycerol 3-phosphotransferase (EC 2.7.1.30), no gene assigned.
- Glycerol-3-phosphate + Acyl-CoA -> CoA + 1-Acyl-sn-glycerol 3-phosphate in the cytosol. acyl-CoA:sn-glycerol-3-phosphate 1-O-acyltransferase (EC 2.3.1.15), no gene assigned.
- NADPH + H+ + D-Glyceraldehyde -> NADP + Glycerol in the cytosol. Glycerol:NADP+ oxidoreductase (EC 1.1.1.1, 1.1.1.2, 1.1.1.21, 1.1.1.72), no gene assigned.
- H2O + NAD + D-Glyceraldehyde -> NADH + 2 H+ + Glycerate in the cytosol. D-Glyceraldehyde:NAD+ oxidoreductase (EC 1.2.1.3), no gene assigned.
- NADH + H+ + 3-Hydroxypropanal -> NAD + 1,3-Propanediol in the cytosol. propane-1,3-diol:NAD+ 1-oxidoreductase (EC 1.1.1.202), no gene assigned.
- Phosphatidylglycerol + Diglucosyl-diacylglycerol <-> 1,2-Diacyl-sn-glycerol + Glycerophosphoglycoglycerolipid in the cytosol. Phosphatidylglycerol:membrane-derived-oligosaccharide-D-glucose (EC 2.7.8.20), no gene assigned.

Subsystem: Glycerolipid metabolism